# Relaxin signaling pathway - Eptesicus fuscus (big brown bat)
KEGG pathway efus04926
Organism: Eptesicus fuscus (big brown bat) (Eukaryotes > Animals > Mammals > Chiroptera)
Genes are placed on KEGG's reference pathway by orthology. The organism may not use every step.
Class: Organismal Systems > Endocrine system

Interactions and regulation (reference wiring, genes placed by orthology):
* Key: -> activation, -| inhibition, => induced expression, =| repressed expression, --- binding, -+- dissociation, ..> indirect effect, -/- lost interaction, ... state change.
* 129151750 [RLN1_2] -> RXFP1
* RXFP1 --- GNAO1; GNAS/103285922 [GNAS]; GNAI3/GNAI1/GNAI2
* GNAO1 -| ADCY5
* GNAO1 --- GNB1 group (GNB1, GNB2, GNB3, GNB4, GNB5, GNG2, GNG3, GNG4, GNG5, GNG7, GNG8, GNG10, GNG12, GNG14, GNG13, GNGT2, 103286474 [GNG5], 103292609 [GNG5], 103297851 [GNG5], 103299657 [GNG5], 129150929 [GNG5], 103292756 [GNG11], 114234933 [GNGT1])
* ADCY5 -> 3',5'-Cyclic AMP
* 3',5'-Cyclic AMP -> PRKACB/PRKACA
* PRKACB/PRKACA -> CREB1 group (CREB1, ATF2, ATF4, CREB3, CREB3L1, CREB3L2, CREB3L3, CREB3L4, CREB5, ATF6B); NFKBIA (phosphorylation)
* CREB1 group => VEGFA group (VEGFA, VEGFB, VEGFC, VEGFD)
* NFKBIA -+- NFKB1/RELA
* NFKB1/RELA => VEGFA group; NOS2; MMP2/MMP9
* GNB1 group -> PIK3CA group (PIK3CA, PIK3CD, PIK3CB, PIK3R3, PIK3R2, PIK3R1)
* PIK3CA group -> Phosphatidylinositol-3,4,5-trisphosphate
* PIK3CA group -> RAF1 (indirect effect)
* Phosphatidylinositol-3,4,5-trisphosphate -> AKT2/AKT3/AKT1; PRKCZ
* PRKCZ -> ADCY5 (indirect effect)
* AKT2/AKT3/AKT1 -> NOS3 (phosphorylation)
* NOS3 -> Nitric oxide
* Nitric oxide => MMP1; MMP9; MMP2; MMP13 (indirect effect)
* RAF1 -> MAP2K1/MAP2K2 (phosphorylation)
* MAP2K1/MAP2K2 -> MAPK1/MAPK3 (phosphorylation)
* MAPK1/MAPK3 => VEGFA group; MMP2/MMP9; NOS1 (indirect effect)
* GNAS/103285922 [GNAS] -> ADCY5
* GNAS/103285922 [GNAS] --- GNB1 group
* GNAI3/GNAI1/GNAI2 --- GNB1 group
* MMP2 -> EDN1
* EDN1 -> EDNRB
* EDNRB --- GNAO1; GNAI3/GNAI1/GNAI2
* MMP9 -> EDN1
* NOS1 -> Nitric oxide
* NOS2 -> Nitric oxide
* TGFB1 -> the complex of TGFBR1 + TGFBR2
* 129151750 [RLN1_2] -> RXFP2
* RXFP2 --- GNAO1; GNAS/103285922 [GNAS]
* GNAO1 -| ADCY1 group (ADCY1, ADCY2, ADCY3, ADCY4, ADCY5, ADCY6, ADCY7, ADCY8, ADCY9)
* ADCY1 group -> 3',5'-Cyclic AMP
* GNAS/103285922 [GNAS] -> ADCY1 group
* INSL3 -> RXFP2
* 103301055 [RLN3]/129149398 [RLN3] -> RXFP3
* RXFP3 --- GNAO1; GNAI3/GNAI1/GNAI2; ARRB1/ARRB2
* RXFP3 -> EGFR (indirect effect)
* GNB1 group -> PLCB1 group (PLCB1, PLCB4, PLCB2, PLCB3)
* PLCB1 group -> PRKCA (indirect effect)
* PRKCA -> NFKBIA (indirect effect)
* PRKCA -> MAP2K4/MAP2K7; HRAS/KRAS/NRAS
* HRAS/KRAS/NRAS -> RAF1
* MAPK1/MAPK3 -> JUN/FOS
* MAP2K4/MAP2K7 -> MAPK14 group (MAPK14, MAPK13, MAPK12, MAPK11); MAPK10/MAPK8/MAPK9 (phosphorylation)
* MAPK10/MAPK8/MAPK9 -> JUN/FOS (phosphorylation)
* MAPK14 group -> JUN/FOS (phosphorylation)
* PIK3CA group -> SRC
* SRC -> SHC1 group (SHC1, SHC2, SHC3, SHC4)
* SHC1 group -> SOS2/SOS1
* SOS2/SOS1 -> HRAS/KRAS/NRAS
* GNAI3/GNAI1/GNAI2 -| ADCY1 group
* EGFR -> GRB2
* GRB2 -> SHC1 group
* RXFP4 --- GNAO1; GNAI3/GNAI1/GNAI2; GNA15
* GNA15 -> PLCB1 group
* PLCB1 group -> D-myo-Inositol 1,4,5-trisphosphate; Diacylglycerol

Genes:
* PIK3CA (103286747): phosphatidylinositol 4,5-bisphosphate 3-kinase catalytic subunit alpha isoform [K00922; EC 2.7.1.153]
* PIK3CD (103295411): phosphatidylinositol 4,5-bisphosphate 3-kinase catalytic subunit delta isoform isoform X1 [K00922; EC 2.7.1.153]
* PIK3CB (103296140): phosphatidylinositol 4,5-bisphosphate 3-kinase catalytic subunit beta isoform isoform X1 [K00922; EC 2.7.1.153]
* MMP1 (103292965): interstitial collagenase [K01388; EC 3.4.24.7]
* MMP2 (103295886): 72 kDa type IV collagenase [K01398; EC 3.4.24.24]
* MMP9 (103301946): matrix metalloproteinase-9 [K01403; EC 3.4.24.35]
* NFKB1 (103299786): nuclear factor NF-kappa-B p105 subunit [K02580]
* PIK3R3 (103294784): phosphatidylinositol 3-kinase regulatory subunit gamma [K02649]
* PIK3R2 (103299551): phosphatidylinositol 3-kinase regulatory subunit beta [K02649]
* PIK3R1 (103305161): phosphatidylinositol 3-kinase regulatory subunit alpha isoform X1 [K02649]
* PRKCA (103293119): protein kinase C alpha type isoform X1 [K02677; EC 2.7.11.13]
* HRAS (103302548): GTPase HRas isoform X1 [K02833]
* SOS2 (103283761): son of sevenless homolog 2 isoform X1 [K03099]
* SOS1 (103305666): son of sevenless homolog 1 [K03099]
* EDNRB (103288385): endothelin receptor type B [K04198]
* RXFP1 (103288727): relaxin receptor 1 [K04306]
* RXFP2 (103302384): relaxin receptor 2 [K04307]
* PRKACB (103284158): cAMP-dependent protein kinase catalytic subunit beta [K04345; EC 2.7.11.11]
* PRKACA (103300989): cAMP-dependent protein kinase catalytic subunit alpha isoform X2 [K04345; EC 2.7.11.11]
* GNG12 (103284108): guanine nucleotide-binding protein G(I)/G(S)/G(O) subunit gamma-12 [K04347]
* GNG14 (103301022): putative guanine nucleotide-binding protein G(I)/G(S)/G(O) subunit gamma-14 [K04347]
* EGFR (103294241): epidermal growth factor receptor [K04361; EC 2.7.10.1]
* GRB2 (103298291): growth factor receptor-bound protein 2 isoform X1 [K04364]
* RAF1 (103295757): RAF proto-oncogene serine/threonine-protein kinase isoform X1 [K04366; EC 2.7.11.1]
* MAP2K1 (103283794): dual specificity mitogen-activated protein kinase kinase 1 isoform X2 [K04368; EC 2.7.12.2]
* MAP2K2 (103294231): dual specificity mitogen-activated protein kinase kinase 2 [K04369; EC 2.7.12.2]
* MAPK1 (103287001): mitogen-activated protein kinase 1 isoform X1 [K04371; EC 2.7.11.24]
* MAPK3 (103296283): mitogen-activated protein kinase 3 [K04371; EC 2.7.11.24]
* ATF4 (103288848): cyclic AMP-dependent transcription factor ATF-4 [K04374]
* FOS (103283560): protein c-Fos [K04379]
* TGFBR2 (103297168): TGF-beta receptor type-2 [K04388; EC 2.7.11.30]
* MAP2K4 (103296845): dual specificity mitogen-activated protein kinase kinase 4 isoform X1 [K04430; EC 2.7.12.2]
* MAP2K7 (103295027): dual specificity mitogen-activated protein kinase kinase 7 isoform X7 [K04431; EC 2.7.12.2]
* ARRB1 (103293603): beta-arrestin-1 [K04439]
* ARRB2 (103299847): beta-arrestin-2 [K04439]
* MAPK10 (103287875): mitogen-activated protein kinase 10 isoform X1 [K04440; EC 2.7.11.24]
* MAPK8 (103292821): mitogen-activated protein kinase 8 isoform X1 [K04440; EC 2.7.11.24]
* MAPK9 (103301660): mitogen-activated protein kinase 9 isoform X2 [K04440; EC 2.7.11.24]
* MAPK14 (103295508): mitogen-activated protein kinase 14 isoform X3 [K04441; EC 2.7.11.24]
* MAPK13 (103295577): mitogen-activated protein kinase 13 [K04441; EC 2.7.11.24]
* MAPK12 (103298650): mitogen-activated protein kinase 12 [K04441; EC 2.7.11.24]
* MAPK11 (103298707): mitogen-activated protein kinase 11 isoform X1 [K04441; EC 2.7.11.24]
* JUN (103284067): transcription factor Jun [K04448]
* ATF2 (103283488): cyclic AMP-dependent transcription factor ATF-2 [K04450]
* AKT2 (103284312): RAC-beta serine/threonine-protein kinase isoform X2 [K04456; EC 2.7.11.1]
* AKT3 (103293483): RAC-gamma serine/threonine-protein kinase [K04456; EC 2.7.11.1]
* AKT1 (103301793): RAC-alpha serine/threonine-protein kinase isoform X1 [K04456; EC 2.7.11.1]
* GNAO1 (103295848): guanine nucleotide-binding protein G(o) subunit alpha isoform X3 [K04534]
* GNB1 (103295279): guanine nucleotide-binding protein G(I)/G(S)/G(T) subunit beta-1 isoform X3 [K04536]
* GNB2 (103285992): guanine nucleotide-binding protein G(I)/G(S)/G(T) subunit beta-2 [K04537]
* GNB4 (103286752): guanine nucleotide-binding protein subunit beta-4 isoform X1 [K04538]
* GNB5 (103287561): guanine nucleotide-binding protein subunit beta-5 [K04539]
* GNG3 (103303734): guanine nucleotide-binding protein G(I)/G(S)/G(O) subunit gamma-3 isoform X1 [K04540]
* GNG4 (103293513): guanine nucleotide-binding protein G(I)/G(S)/G(O) subunit gamma-4 [K04541]
* GNG5 (103284162): guanine nucleotide-binding protein G(I)/G(S)/G(O) subunit gamma-5 [K04542]
* 103286474: guanine nucleotide-binding protein G(I)/G(S)/G(O) subunit gamma-5-like [K04542]
* 103292609: guanine nucleotide-binding protein G(I)/G(S)/G(O) subunit gamma-5-like [K04542]
* 103297851: guanine nucleotide-binding protein G(I)/G(S)/G(O) subunit gamma-5-like [K04542]
* 103299657: guanine nucleotide-binding protein G(I)/G(S)/G(O) subunit gamma-5-like [K04542]
* 129150929: guanine nucleotide-binding protein G(I)/G(S)/G(O) subunit gamma-5-like [K04542]
* GNG7 (103294263): guanine nucleotide-binding protein G(I)/G(S)/G(O) subunit gamma-7 [K04543]
* GNG8 (114227350): guanine nucleotide-binding protein G(I)/G(S)/G(O) subunit gamma-8 [K04544]
* GNG10 (103286557): guanine nucleotide-binding protein G(I)/G(S)/G(O) subunit gamma-10 [K04545]
* 103292756: guanine nucleotide-binding protein G(I)/G(S)/G(O) subunit gamma-11 [K04546]
* GNG13 (103300750): guanine nucleotide-binding protein G(I)/G(S)/G(O) subunit gamma-13 [K04547]
* 114234933: guanine nucleotide-binding protein G(T) subunit gamma-T1-like [K04548]
* GNGT2 (103297082): guanine nucleotide-binding protein G(I)/G(S)/G(O) subunit gamma-T2 [K04549]
* GNAI3 (103291154): guanine nucleotide-binding protein G(i) subunit alpha-3 [K04630]
* GNAI1 (103293295): guanine nucleotide-binding protein G(i) subunit alpha-1 isoform X1 [K04630]
* GNAI2 (103298642): guanine nucleotide-binding protein G(i) subunit alpha-2 [K04630]
* GNAS (103285782): guanine nucleotide-binding protein G(s) subunit alpha isoform X4 [K04632]
* 103285922: neuroendocrine secretory protein 55-like [K04632]
* GNA15 (103294254): guanine nucleotide-binding protein subunit alpha-15 isoform X3 [K04637]
* TGFBR1 (103286395): TGF-beta receptor type-1 isoform X1 [K04674; EC 2.7.11.30]
* NFKBIA (103301979): NF-kappa-B inhibitor alpha [K04734]
* RELA (103291087): transcription factor p65 isoform X1 [K04735]
* VEGFA (103296626): vascular endothelial growth factor A [K05448]
* VEGFC (103295457): vascular endothelial growth factor C [K05449]
* VEGFD (103298181): vascular endothelial growth factor D [K05449]
* SRC (103293309): proto-oncogene tyrosine-protein kinase Src [K05704; EC 2.7.10.2]
* PLCB1 (103285666): 1-phosphatidylinositol 4,5-bisphosphate phosphodiesterase beta-1 [K05858; EC 3.1.4.11]
* PLCB4 (103285667): 1-phosphatidylinositol 4,5-bisphosphate phosphodiesterase beta-4 [K05858; EC 3.1.4.11]
* PLCB2 (103287505): LOW QUALITY PROTEIN: 1-phosphatidylinositol 4,5-bisphosphate phosphodiesterase beta-2 [K05858; EC 3.1.4.11]
* PLCB3 (103302044): 1-phosphatidylinositol 4,5-bisphosphate phosphodiesterase beta-3 [K05858; EC 3.1.4.11]
* CREB1 (103289363): cyclic AMP-responsive element-binding protein 1 isoform X1 [K05870]
* COL1A2 (103292730): collagen alpha-2(I) chain [K06236]
* COL1A1 (103297064): collagen alpha-1(I) chain [K06236]
* COL4A1 (103288231): collagen alpha-1(IV) chain [K06237]
* COL4A2 (103288305): collagen alpha-2(IV) chain [K06237]
* COL4A3 (103289387): collagen alpha-3(IV) chain [K06237]
* COL4A4 (103289388): collagen alpha-4(IV) chain [K06237]
* COL4A5 (103299486): collagen alpha-5(IV) chain isoform X1 [K06237]
* COL4A6 (103299489): collagen alpha-6(IV) chain [K06237]
* SHC1 (103298913): SHC-transforming protein 1 isoform X1 [K06279]
* GNB3 (103289027): guanine nucleotide-binding protein G(I)/G(S)/G(T) subunit beta-3 isoform X1 [K07825]
* GNG2 (103283745): guanine nucleotide-binding protein G(I)/G(S)/G(O) subunit gamma-2 [K07826]
* KRAS (103285154): GTPase KRas isoform X1 [K07827]
* NRAS (103291212): GTPase NRas [K07828]
* MMP13 (103292969): matrix metalloproteinase-13 (collagenase 3) [K07994; EC 3.4.24.-]
* ADCY1 (103303616): adenylate cyclase type 1 [K08041; EC 4.6.1.1]
* ADCY2 (103305103): adenylate cyclase type 2 [K08042; EC 4.6.1.1]
* ADCY3 (103305553): adenylate cyclase type 3 [K08043; EC 4.6.1.1]
* ADCY4 (103301470): adenylate cyclase type 4 [K08044; EC 4.6.1.1]
* ADCY5 (103298761): adenylate cyclase type 5 [K08045; EC 4.6.1.1]
* ADCY6 (103285248): adenylate cyclase type 6 isoform X1 [K08046; EC 4.6.1.1]
* ADCY7 (103295862): adenylate cyclase type 7 [K08047; EC 4.6.1.1]
* ADCY8 (103302409): adenylate cyclase type 8 [K08048; EC 4.6.1.1]
* ADCY9 (103286155): adenylate cyclase type 9 isoform X1 [K08049; EC 4.6.1.1]
* RXFP3 (103298096): relaxin-3 receptor 1 [K08397]
* RXFP4 (103299013): LOW QUALITY PROTEIN: relaxin-3 receptor 2 [K08398]
* CREB5 (103291632): cyclic AMP-responsive element-binding protein 5 [K09047]
* CREB3 (103286442): cyclic AMP-responsive element-binding protein 3 isoform X1 [K09048]
* CREB3L1 (103290849): cyclic AMP-responsive element-binding protein 3-like protein 1 [K09048]
* CREB3L2 (103294106): cyclic AMP-responsive element-binding protein 3-like protein 2 [K09048]
* CREB3L3 (103294228): cyclic AMP-responsive element-binding protein 3-like protein 3 [K09048]
* CREB3L4 (103298930): cyclic AMP-responsive element-binding protein 3-like protein 4 [K09048]
* ATF6B (103300452): cyclic AMP-dependent transcription factor ATF-6 beta [K09049]
* ACTA2 (103296384): actin, aortic smooth muscle [K12313]
* NOS1 (103287084): nitric oxide synthase, brain isoform X2 [K13240; EC 1.14.13.39]
* NOS2 (103291698): nitric oxide synthase, inducible [K13241; EC 1.14.13.39]
* NOS3 (103301781): nitric oxide synthase, endothelial isoform X1 [K13242; EC 1.14.13.39]
* TGFB1 (103284692): transforming growth factor beta-1 proprotein [K13375]
* EDN1 (103290176): endothelin-1 [K16366]
* VEGFB (103302042): vascular endothelial growth factor B isoform X2 [K16858]
* SHC2 (103294446): SHC-transforming protein 2 isoform X1 [K17447]
* SHC3 (103297925): SHC-transforming protein 3 [K17448]
* SHC4 (103287410): SHC-transforming protein 4 [K17449]
* PRKCZ (103295368): protein kinase C zeta type isoform X1 [K18952; EC 2.7.11.13]
* COL3A1 (103290580): collagen type III alpha [K19720]
* 129151750: prorelaxin-like [K21998]
* INSL3 (103299560): insulin-like 3 [K21999]
* 103301055: relaxin-3 [K22000]
* 129149398: relaxin-3-like [K22000]
